7,8-dihydroneopterin triphosphate biosynthesis in Agitococcus lubricus

Class: Cofactor biosynthesis. Proteins placed by automatic annotation (unreviewed entries).

Sub-pathway: 7,8-dihydroneopterin triphosphate from GTP
Step 1 of 1: GTP cyclohydrolase I (EC 3.5.4.16). Genes: folE (C8N29_11573, A0A2T5IVR2)
  GTP + H2O = 7,8-dihydroneopterin 3'-triphosphate + formate + H(+) [RHEA:17473]
